FMN biosynthesis in Qipengyuania nanhaisediminis

Class: Cofactor biosynthesis. Proteins placed by automatic annotation (unreviewed entries).

Sub-pathway: FMN from riboflavin (ATP route)
Step 1 of 1: riboflavin kinase (EC 2.7.1.26); FAD synthase (EC 2.7.7.2). Genes: SAMN04488060_0627 (A0A1I5KZN0)
  riboflavin + ATP = FMN + ADP + H(+) [RHEA:14357]
  FMN + ATP + H(+) = FAD + diphosphate [RHEA:17237]
